Capsule polysaccharide biosynthesis in Streptococcus symci

Class: Capsule biogenesis. Proteins placed by automatic annotation (unreviewed entries).

Member: non-specific protein-tyrosine kinase (EC 2.7.10.2). Genes: FJN11_01375 (A0A501PE94)
  L-tyrosyl-[protein] + ATP = O-phospho-L-tyrosyl-[protein] + ADP + H(+) [RHEA:10596]
Member: protein-tyrosine-phosphatase (EC 3.1.3.48). Genes: FJN11_01365 (A0A501PE09)
  O-phospho-L-tyrosyl-[protein] + H2O = L-tyrosyl-[protein] + phosphate [RHEA:10684]
Other members. Genes: FJN11_01370 (A0A501PCX5)
